Organism: Chloropsis hardwickii. Proteins placed by automatic annotation (unreviewed entries).

Sub-pathway: creatine from L-arginine and glycine
Step 1 of 2: glycine amidinotransferase (EC 2.1.4.1). Genes: Gatm (CHLHAR_R00082, A0A850UF19)
  L-arginine + glycine = guanidinoacetate + L-ornithine [RHEA:13201]

Pathway: creatine biosynthesis (amine and polyamine biosynthesis) in Chloropsis hardwickii.
